Cellular respiration > tricarboxylic acid cycle > isocitrate dehydrogenase heterodimer > catalytic component
Malus domestica, MapMan bin assignment (PLAZA 5.0)

Identifier: 2.3.3.1
Parent bin: Cellular respiration > tricarboxylic acid cycle > isocitrate dehydrogenase heterodimer

Genes assigned to this bin (2):
- MD04G1096100
- MD12G1116100
